Hydrogen sulfide biosynthesis in Desulfotomaculum nigrificans CO-1-SRB

Class: Sulfur metabolism. Proteins placed by automatic annotation (unreviewed entries).

Sub-pathway: sulfite from sulfate
Step 1 of 3: sulfate adenylyltransferase (EC 2.7.7.4). Genes: sat (Desca_2379, F6B3Q5)
  sulfate + ATP + H(+) = adenosine 5'-phosphosulfate + diphosphate [RHEA:18133]
